Sphingolipid metabolism - Carassius gibelio (silver crucian carp)
KEGG pathway cgib00600
Organism: Carassius gibelio (silver crucian carp) (Eukaryotes > Animals > Fishes > Cypriniformes)
Projected from a reference pathway through KEGG orthologs, so not all of it need apply to this organism.
Class: Metabolism > Lipid metabolism

## Sphingosine biosynthesis (module M00099, complete in this genome)
1. Palmitoyl-CoA => 3-Dehydrosphinganine. Palmitoyl-CoA + L-Serine <=> 3-Dehydrosphinganine + CoA + CO2 (R01281, EC 2.3.1.50). Catalysed by serine palmitoyltransferase: 127983799, sptlc1 (127966831), sptlc2a (127976305), 127938355, sptlc3 (127969625), 128021442, 128031713, 128026057.
2. 3-Dehydrosphinganine => Sphinganine. Sphinganine + NADP+ <=> 3-Dehydrosphinganine + NADPH + H+ (R02978, EC 1.1.1.102). Catalysed by 3-dehydrosphinganine reductase: 127951064, kdsr (128025200).
3. Sphinganine => Dihydroceramide. Acyl-CoA + Sphinganine <=> CoA + Dihydroceramide (R06517, EC 2.3.1.291, 2.3.1.297, 2.3.1.298, 2.3.1.299). Catalysed by sphingoid base N-stearoyltransferase: 127942835, 127987482; sphingoid base N-palmitoyltransferase: 127942858, 127965543, cers5 (127988163), cers6 (128020071); very-long-chain ceramide synthase: cers4a (127942805), 127975447, 127935326, 127938313, 127950578, 127978550, cers2b (128030916), 127987291; very-long-chain ceramide synthase / ultra-long-chain ceramide synthase: 127962031, 127933777, cers3b (127976940), 128017385.
4. Dihydroceramide => N-Acylsphingosine. Dihydroceramide + 2 Ferrocytochrome b5 + Oxygen + 2 H+ <=> N-Acylsphingosine + 2 Ferricytochrome b5 + 2 H2O (R06519, EC 1.14.19.17). Catalysed by sphingolipid 4-desaturase/C4-monooxygenase: 127970523, 127976755, 128031775, 128026536.
5. N-Acylsphingosine => Sphingosine. N-Acylsphingosine + H2O <=> Fatty acid + Sphingosine (R01494, EC 3.5.1.23). Catalysed by alkaline ceramidase: acer2 (127961810), acer1 (127963909), 128016443; acid ceramidase: asah1a (127971973), asah1b (127948605), 127968705, 128026988; neutral ceramidase: asah2 (128024995).

## Lactosylceramide biosynthesis (module M00066, complete in this genome)
1. N-Acylsphingosine => Glucosylceramide. UDP-glucose + N-Acylsphingosine <=> UDP + Glucosylceramide (R01497, EC 2.4.1.80). Catalysed by ceramide glucosyltransferase: 127966256, 128021528.
2. Glucosylceramide => Lactosylceramide. Glucosylceramide + UDP-alpha-D-galactose <=> Lactosylceramide + UDP (R03354, EC 2.4.1.274). Catalysed by beta-1,4-galactosyltransferase 6: 127983997, b4galt6 (127938496); beta-1,4-galactosyltransferase 5: 127944703, 128011176.

## Sphingosine degradation (module M00100, complete in this genome)
1. Sphingosine => Sphingosine 1-phosphate. Sphingosine + ATP <=> Sphingosine 1-phosphate + ADP (R01926, EC 2.7.1.91). Catalysed by sphingosine kinase: 127941919, 127952549, 127974964, 128030567.
2. Sphingosine 1-phosphate => Ethanolamine phosphate. Sphingosine 1-phosphate <=> Ethanolamine phosphate + Hexadecenal (R06516, EC 4.1.2.27). Catalysed by sphinganine-1-phosphate aldolase: sgpl1 (127970262), 128026194.

## Sulfoglycolipids biosynthesis, ceramide/1-alkyl-2-acylglycerol => sulfatide/seminolipid (module M00067, complete in this genome)
1. N-Acylsphingosine => Galactosylceramide. UDP-alpha-D-galactose + N-Acylsphingosine <=> UDP + Galactosylceramide (R01500, EC 2.4.1.47). Catalysed by ceramide galactosyltransferase: 127949701, 127960912.
2. Galactosylceramide => Sulfatide. 3'-Phosphoadenylyl sulfate + Galactosylceramide <=> Adenosine 3',5'-bisphosphate + Sulfatide (R04017, EC 2.8.2.11). Catalysed by galactosylceramide sulfotransferase: 127941929, 127952098, gal3st1a (127956997), gal3st1b (127966911), 127988040.
3. New starting compound: 1-Alkyl-2-acylglycerol => Galactosyl-1-alkyl-2-acylglycerol. 1-Alkyl-2-acylglycerol + UDP-alpha-D-galactose <=> Galactosyl-1-alkyl-2-acylglycerol + UDP (R10804, EC 2.4.1.47). Catalysed by ceramide galactosyltransferase: 127949701, 127960912.
4. Galactosyl-1-alkyl-2-acylglycerol => Seminolipid. 3'-Phosphoadenylyl sulfate + Galactosyl-1-alkyl-2-acylglycerol <=> Adenosine 3',5'-bisphosphate + Seminolipid (R10805, EC 2.8.2.11). Catalysed by galactosylceramide sulfotransferase: 127941929, 127952098, gal3st1a, gal3st1b, 127988040.

## Further reactions
* Dihydroceramide => Sphinganine. Dihydroceramide + H2O <=> Fatty acid + Sphinganine (R06518, EC 3.5.1.23). Catalysed by dihydroceramidase: 127966815, 128020976; acid ceramidase: asah1a, asah1b, 127968705, 128026988; neutral ceramidase: asah2.
* Sphinganine => Sphinganine 1-phosphate. ATP + Sphinganine <=> ADP + Sphinganine 1-phosphate (R02976, EC 2.7.1.91). Catalysed by sphingosine kinase: 127941919, 127952549, 127974964, 128030567.
* Sphinganine 1-phosphate => Ethanolamine phosphate. Sphinganine 1-phosphate <=> Ethanolamine phosphate + Hexadecanal (R02464, EC 4.1.2.27). Catalysed by sphinganine-1-phosphate aldolase: sgpl1, 128026194.
* Sphinganine 1-phosphate => Sphinganine. Sphinganine 1-phosphate + H2O <=> Sphinganine + Orthophosphate (R06520, EC 3.1.3.4). Catalysed by phospholipid phosphatase: 127942550, plpp1b (127963387), 127983909, 127953224, ppap2d (127953425), plpp1a (127966667), 127937531, 127938725, plpp2a (127950700), 128021388, plpp2b (127988447), 128019077; sphingosine-1-phosphate phosphatase 1: 127938542, sgpp1b (127970182), 127984425, 128025999; sphingosine-1-phosphate phosphotase 2: sgpp2 (128029044).
* Phytoceramide => Phytosphingosine. Phytoceramide + H2O <=> Fatty acid + Phytosphingosine (R06528, EC 3.5.1.23). Catalysed by acid ceramidase: asah1a, asah1b, 127968705, 128026988; neutral ceramidase: asah2.
* N-Acylsphingosine => Ceramide 1-phosphate. ATP + N-Acylsphingosine <=> ADP + Ceramide 1-phosphate (R01495, EC 2.7.1.138). Catalysed by ceramide kinase: 127944187, 127972266, cerk (127956943), 128011089.
* Ceramide 1-phosphate => N-Acylsphingosine. Ceramide 1-phosphate + H2O <=> N-Acylsphingosine + Orthophosphate (R06522, EC 3.1.3.4). Catalysed by phospholipid phosphatase: 127942550, plpp1b, 127983909, 127953224, ppap2d, plpp1a, 127937531, 127938725, plpp2a, 128021388, plpp2b, 128019077; sphingosine-1-phosphate phosphatase 1: 127938542, sgpp1b, 127984425, 128025999; sphingosine-1-phosphate phosphotase 2: sgpp2.
* Galactosylceramide => N-Acylsphingosine. Galactosylceramide + H2O <=> D-Galactose + N-Acylsphingosine (R03617, EC 3.2.1.46). Catalysed by galactosylceramidase: galca (127983797), galcb (127976364).
* Sphingomyelin => N-Acylsphingosine. Sphingomyelin + H2O <=> N-Acylsphingosine + Choline phosphate (R02541, EC 3.1.4.12). Catalysed by sphingomyelin phosphodiesterase: smpd1 (127966622), 128021204; sphingomyelin phosphodiesterase 2: 127945164, smpd2b (127960146), 128011970; sphingomyelin phosphodiesterase 3: smpd5 (127974944), 127947462, 128014702, 128030294; sphingomyelin phosphodiesterase 4: 127941896, 127942064, 127986170; ectonucleotide pyrophosphatase/phosphodiesterase family member 7: enpp7.2 (127968877), zgc:153896 (127938295), 128025615.
* N-Acylsphingosine <=> Sphingomyelin. N-Acylsphingosine + Phosphatidylcholine <=> Sphingomyelin + 1,2-Diacyl-sn-glycerol (R08969, EC 2.7.8.27). Catalysed by sphingomyelin synthase / ceramide phosphoethanolamine synthase / phosphatidylethanolamine phospholipase C: 127933305, 127945883, 127976272, 127948989, 127968995, 128025003.
* N-Acylsphingosine => Ceramide phosphoethanolamine. Phosphatidylethanolamine + N-Acylsphingosine <=> Ceramide phosphoethanolamine + 1,2-Diacyl-sn-glycerol (R13541, EC 2.7.8.48). Catalysed by sphingomyelin synthase / ceramide phosphoethanolamine synthase / phosphatidylethanolamine phospholipase C: 127933305, 127945883, 127976272, 127948989, 127968995, 128025003.
* Digalactosylceramide => Galactosylceramide. Digalactosylceramide + H2O <=> Galactosylceramide + D-Galactose (R04019, EC 3.2.1.22). Catalysed by alpha-galactosidase: gla (127971961), 128027729.
* Sulfatide => Galactosylceramide. Sulfatide + H2O <=> Galactosylceramide + Sulfate (R04856, EC 3.1.6.8). Catalysed by arylsulfatase A: 127934008, 127977802.
* Digalactosylceramide => Digalactosylceramide sulfate. 3'-Phosphoadenylyl sulfate + Digalactosylceramide <=> Adenosine 3',5'-bisphosphate + Digalactosylceramide sulfate (R05105, EC 2.8.2.11). Catalysed by galactosylceramide sulfotransferase: 127941929, 127952098, gal3st1a, gal3st1b, 127988040.
* Sphingosine => N-Acylsphingosine. Acyl-CoA + Sphingosine <=> CoA + N-Acylsphingosine (R01496, EC 2.3.1.291, 2.3.1.297, 2.3.1.298, 2.3.1.299). Catalysed by sphingoid base N-stearoyltransferase: 127942835, 127987482; sphingoid base N-palmitoyltransferase: 127942858, 127965543, cers5, cers6; very-long-chain ceramide synthase: cers4a, 127975447, 127935326, 127938313, 127950578, 127978550, cers2b, 127987291; very-long-chain ceramide synthase / ultra-long-chain ceramide synthase: 127962031, 127933777, cers3b, 128017385.
* Sphingosine => Psychosine. UDP-alpha-D-galactose + Sphingosine <=> UDP + Psychosine (R01928, EC 2.4.1.47). Catalysed by ceramide galactosyltransferase: 127949701, 127960912.
* Psychosine => Sphingosine. Psychosine + H2O <=> D-Galactose + Sphingosine (R13179, EC 3.2.1.46). Catalysed by galactosylceramidase: galca, galcb.
* Glucosylceramide => N-Acylsphingosine. Glucosylceramide + H2O <=> D-Glucose + N-Acylsphingosine (R01498, EC 3.2.1.45). Catalysed by glucosylceramidase: gba1 (127975518); non-lysosomal glucosylceramidase: gba2 (127961136), 128017117.
* Lactosylceramide => Glucosylceramide. Lactosylceramide + H2O <=> Glucosylceramide + D-Galactose (R03355, EC 3.2.1.23). Catalysed by beta-galactosidase: glb1 (128020540).
* Lactosylceramide => Lactosylceramide sulfate. 3'-Phosphoadenylyl sulfate + Lactosylceramide <=> Adenosine 3',5'-bisphosphate + Lactosylceramide sulfate (R12960, EC 2.8.2.11). Catalysed by galactosylceramide sulfotransferase: 127941929, 127952098, gal3st1a, gal3st1b, 127988040.
* Lactosylceramide sulfate => Lactosylceramide. Lactosylceramide sulfate + H2O <=> Lactosylceramide + Sulfate (R12961, EC 3.1.6.8). Catalysed by arylsulfatase A: 127934008, 127977802.
* Lactosylceramide sulfate => Gangliotriaosylceramide-II3 sulfate. UDP-N-acetyl-D-galactosamine + Lactosylceramide sulfate <=> UDP + Gangliotriaosylceramide-II3 sulfate (R12962, EC 2.4.1.92). Catalysed by (N-Acetylneuraminyl)-galactosylglucosylceramide N-acetylgalactosaminyltransferase: 127960243, 128015731.
* Gangliotriaosylceramide-II3 sulfate => Lactosylceramide sulfate. Gangliotriaosylceramide-II3 sulfate + H2O <=> Lactosylceramide sulfate + N-Acetyl-D-galactosamine (R12963, EC 3.2.1.52). Catalysed by hexosaminidase: 127957931, 127947500, 128013728, 128005939.
* Sphingosine 1-phosphate => Sphingosine. Sphingosine 1-phosphate + H2O <=> Sphingosine + Orthophosphate (R06521, EC 3.1.3.4). Catalysed by phospholipid phosphatase: 127942550, plpp1b, 127983909, 127953224, ppap2d, plpp1a, 127937531, 127938725, plpp2a, 128021388, plpp2b, 128019077; sphingosine-1-phosphate phosphatase 1: 127938542, sgpp1b, 127984425, 128025999; sphingosine-1-phosphate phosphotase 2: sgpp2.
* GM4 => Galactosylceramide. Galactosylceramide + N-Acetylneuraminate <=> GM4 + H2O (R04018, EC 3.2.1.18). Catalysed by sialidase-1: 127978996, 127978997, 127935517, 127935518, 127935839; sialidase-2/3/4: 127941604, 127941605, 127941607, 127985936, 127985939, neu4 (128028663).
* Globoside => alpha-D-Galactosyl-(1->4)-beta-D-galactosyl-(1->4)-beta-D-glucosyl-(1<->1)-ceramide. alpha-D-Galactosyl-(1->4)-beta-D-galactosyl-(1->4)-beta-D-glucosyl-(1<->1)-ceramide + N-Acetyl-D-galactosamine <=> Globoside + H2O (R04184, EC 3.2.1.52). Catalysed by hexosaminidase: 127957931, 127947500, 128013728, 128005939.
* alpha-D-Galactosyl-(1->4)-beta-D-galactosyl-(1->4)-beta-D-glucosyl-(1<->1)-ceramide => Lactosylceramide. alpha-D-Galactosyl-(1->4)-beta-D-galactosyl-(1->4)-beta-D-glucosyl-(1<->1)-ceramide + H2O <=> D-Galactose + Lactosylceramide (R03618, EC 3.2.1.22). Catalysed by alpha-galactosidase: gla, 128027729.
* D-Galactosyl-N-acetyl-D-galactosaminyl-(N-acetylneuraminyl)-D-galactosyl-D-glucosylceramide => N-Acetyl-D-galactosaminyl-(N-acetylneuraminyl)-D-galactosyl-D-glucosylceramide. D-Galactosyl-N-acetyl-D-galactosaminyl-(N-acetylneuraminyl)-D-galactosyl-D-glucosylceramide + H2O <=> N-Acetyl-D-galactosaminyl-(N-acetylneuraminyl)-D-galactosyl-D-glucosylceramide + D-Galactose (R04633, EC 3.2.1.23). Catalysed by beta-galactosidase: glb1.
* N-Acetyl-D-galactosaminyl-(N-acetylneuraminyl)-D-galactosyl-D-glucosylceramide => GM3. N-Acetyl-D-galactosaminyl-(N-acetylneuraminyl)-D-galactosyl-D-glucosylceramide + H2O <=> GM3 + N-Acetyl-D-galactosamine (R04586, EC 3.2.1.52). Catalysed by hexosaminidase: 127957931, 127947500, 128013728, 128005939.
* GM3 => Lactosylceramide. Lactosylceramide + N-Acetylneuraminate <=> GM3 + H2O (R03491, EC 3.2.1.18). Catalysed by sialidase-1: 127978996, 127978997, 127935517, 127935518, 127935839; sialidase-2/3/4: 127941604, 127941605, 127941607, 127985936, 127985939, neu4.
* GA1 => GA2. GA1 + H2O <=> GA2 + D-Galactose (R05112, EC 3.2.1.23). Catalysed by beta-galactosidase: glb1.
* GA2 => Lactosylceramide. GA2 + H2O <=> Lactosylceramide + N-Acetyl-D-galactosamine (R03492, EC 3.2.1.52). Catalysed by hexosaminidase: 127957931, 127947500, 128013728, 128005939.
* D-Glucosylsphingosine => Sphingosine. D-Glucosylsphingosine + H2O <=> D-Glucose + Sphingosine (R13178, EC 3.2.1.45). Catalysed by glucosylceramidase: gba1; non-lysosomal glucosylceramidase: gba2, 128017117.

## Other genes on the map
* gm2a (127971684): ganglioside GM2 activator [K12383]
* psap (127970370): prosaposin [K12382]
* 128026518: prosaposin-like [K12382]

## Compounds on the reference map, across all species
L-Serine; Palmitoyl-CoA; N-Acylsphingosine; Sphingosine; Ethanolamine phosphate; Sphingomyelin; Sphinganine; Sphinganine 1-phosphate; Glucosylceramide; Lactosylceramide; Psychosine; Galactosylceramide; 3-Dehydrosphinganine; Ceramide 1-phosphate; D-Glucosylsphingosine; Globoside; Lactosylceramide sulfate; Sphingosyl-phosphocholine; GM3; alpha-D-Galactosyl-(1->4)-beta-D-galactosyl-(1->4)-beta-D-glucosyl-(1<->1)-ceramide; N-Acetyl-D-galactosaminyl-(N-acetylneuraminyl)-D-galactosyl-D-glucosylceramide; D-Galactosyl-N-acetyl-D-galactosaminyl-(N-acetylneuraminyl)-D-galactosyl-D-glucosylceramide; Ceramide 2-aminoethylphosphonate; Ceramide phosphoethanolamine; Sphingosine 1-phosphate; Sulfatide; Digalactosylceramide; Digalactosylceramide sulfate; GM4; GA2; GA1; Dihydroceramide; Phytosphingosine; Phytoceramide; Gangliotriaosylceramide-II3 sulfate

## Modules complete in this genome
* Lactosylceramide biosynthesis (M00066)
* Sphingosine biosynthesis (M00099)
* Sphingosine degradation (M00100)
* Sulfoglycolipids biosynthesis, ceramide/1-alkyl-2-acylglycerol => sulfatide/seminolipid (M00067)
* Ceramide biosynthesis (M00094)

## Related pathways
* Glycine, serine and threonine metabolism; Glycosphingolipid biosynthesis - lacto and neolacto series; Glycosphingolipid biosynthesis - globo and isoglobo series; Glycosphingolipid biosynthesis - ganglio series
